# Protein modification > targeting peptide maturation > endomembrane system > gamma secretase complex > component NCT

Organism: Lupinus albus
Source: MapMan bin assignment (PLAZA 5.0)

Genes assigned to this bin (1):
- Lalb_Chr18g0053551

Identifier: 18.11.1.5.2
Parent bin: Protein modification > targeting peptide maturation > endomembrane system > gamma secretase complex
